Regulon: gene29260-v1.0-hybrid targets
Species: Fragaria vesca
Database: PlantRegMap
Method: promoter scan with the factor's binding motif, no further support

Genes with the motif in their promoter (230):
gene31711-v1.0-hybrid, gene12923-v1.0-hybrid, gene21845-v1.0-hybrid, gene00636-v1.0-hybrid, gene08846-v1.0-hybrid, gene23780-v1.0-hybrid, gene09648-v1.0-hybrid, gene32402-v1.0-hybrid, gene12535-v1.0-hybrid, gene04785-v1.0-hybrid, gene30351-v1.0-hybrid, gene21414-v1.0-hybrid, gene23580-v1.0-hybrid, gene23438-v1.0-hybrid, gene30775-v1.0-hybrid, gene30281-v1.0-hybrid, gene19520-v1.0-hybrid, gene02262-v1.0-hybrid, gene17331-v1.0-hybrid, gene10251-v1.0-hybrid, gene19647-v1.0-hybrid, gene25698-v1.0-hybrid, gene29946-v1.0-hybrid, gene10982-v1.0-hybrid, gene13071-v1.0-hybrid,
gene22340-v1.0-hybrid, gene17200-v1.0-hybrid, gene30368-v1.0-hybrid, gene07568-v1.0-hybrid, gene29363-v1.0-hybrid, gene01903-v1.0-hybrid, gene11819-v1.0-hybrid, gene06414-v1.0-hybrid, gene16569-v1.0-hybrid, gene22692-v1.0-hybrid, gene19994-v1.0-hybrid, gene13154-v1.0-hybrid, gene00154-v1.0-hybrid, gene34888-v1.0-hybrid, gene09612-v1.0-hybrid, gene32098-v1.0-hybrid, gene19527-v1.0-hybrid, gene22923-v1.0-hybrid, gene18357-v1.0-hybrid, gene09857-v1.0-hybrid, gene24637-v1.0-hybrid, gene06630-v1.0-hybrid, gene06051-v1.0-hybrid, gene32321-v1.0-hybrid, gene27884-v1.0-hybrid,
gene10647-v1.0-hybrid, gene29638-v1.0-hybrid, gene04551-v1.0-hybrid, gene02071-v1.0-hybrid, gene03806-v1.0-hybrid, gene19799-v1.0-hybrid, gene21293-v1.0-hybrid, gene10252-v1.0-hybrid, gene16492-v1.0-hybrid, gene12124-v1.0-hybrid, gene11525-v1.0-hybrid, gene26880-v1.0-hybrid, gene25716-v1.0-hybrid, gene28129-v1.0-hybrid, gene24482-v1.0-hybrid, gene10865-v1.0-hybrid, gene15618-v1.0-hybrid, gene34104-v1.0-hybrid, gene25170-v1.0-hybrid, gene01663-v1.0-hybrid, gene23180-v1.0-hybrid, gene15454-v1.0-hybrid, gene11089-v1.0-hybrid, gene30969-v1.0-hybrid, gene10801-v1.0-hybrid,
gene27883-v1.0-hybrid, gene14087-v1.0-hybrid, gene08044-v1.0-hybrid, gene32385-v1.0-hybrid, gene31317-v1.0-hybrid, gene34690-v1.0-hybrid, gene01411-v1.0-hybrid, gene31710-v1.0-hybrid, gene26277-v1.0-hybrid, gene15130-v1.0-hybrid, gene04218-v1.0-hybrid, gene04376-v1.0-hybrid, gene00288-v1.0-hybrid, gene09564-v1.0-hybrid, gene21163-v1.0-hybrid, gene28105-v1.0-hybrid, gene27019-v1.0-hybrid, gene13859-v1.0-hybrid, gene21432-v1.0-hybrid, gene24034-v1.0-hybrid, gene31366-v1.0-hybrid, gene26354-v1.0-hybrid, gene20545-v1.0-hybrid, gene20981-v1.0-hybrid, gene09080-v1.0-hybrid,
gene25662-v1.0-hybrid, gene32366-v1.0-hybrid, gene14669-v1.0-hybrid, gene26302-v1.0-hybrid, gene06106-v1.0-hybrid, gene11552-v1.0-hybrid, gene13620-v1.0-hybrid, gene28830-v1.0-hybrid, gene14213-v1.0-hybrid, gene31780-v1.0-hybrid, gene30282-v1.0-hybrid, gene17574-v1.0-hybrid, gene03872-v1.0-hybrid, gene32594-v1.0-hybrid, gene30117-v1.0-hybrid, gene25231-v1.0-hybrid, gene02070-v1.0-hybrid, gene11470-v1.0-hybrid, gene05781-v1.0-hybrid, gene26003-v1.0-hybrid, gene29065-v1.0-hybrid, gene11446-v1.0-hybrid, gene29794-v1.0-hybrid, gene04828-v1.0-hybrid, gene18282-v1.0-hybrid,
gene04167-v1.0-hybrid, gene13120-v1.0-hybrid, gene22251-v1.0-hybrid, gene28810-v1.0-hybrid, gene13153-v1.0-hybrid, gene11542-v1.0-hybrid, gene30379-v1.0-hybrid, gene29426-v1.0-hybrid, gene15206-v1.0-hybrid, gene19113-v1.0-hybrid, gene13387-v1.0-hybrid, gene20902-v1.0-hybrid, gene30231-v1.0-hybrid, gene09646-v1.0-hybrid, gene34617-v1.0-hybrid, gene04833-v1.0-hybrid, gene07462-v1.0-hybrid, gene17596-v1.0-hybrid, gene22212-v1.0-hybrid, gene17798-v1.0-hybrid, gene25661-v1.0-hybrid, gene22691-v1.0-hybrid, gene18003-v1.0-hybrid, gene26560-v1.0-hybrid, gene15231-v1.0-hybrid,
gene10601-v1.0-hybrid, gene27751-v1.0-hybrid, gene13645-v1.0-hybrid, gene19903-v1.0-hybrid, gene20156-v1.0-hybrid, gene17475-v1.0-hybrid, gene18255-v1.0-hybrid, gene06631-v1.0-hybrid, gene20904-v1.0-hybrid, gene00635-v1.0-hybrid, gene01270-v1.0-hybrid, gene32092-v1.0-hybrid, gene01041-v1.0-hybrid, gene29945-v1.0-hybrid, gene09043-v1.0-hybrid, gene19122-v1.0-hybrid, gene07854-v1.0-hybrid, gene08497-v1.0-hybrid, gene13386-v1.0-hybrid, gene12114-v1.0-hybrid, gene18983-v1.0-hybrid, gene31779-v1.0-hybrid, gene08775-v1.0-hybrid, gene14668-v1.0-hybrid, gene29093-v1.0-hybrid,
gene22797-v1.0-hybrid, gene01549-v1.0-hybrid, gene23761-v1.0-hybrid, gene00171-v1.0-hybrid, gene16025-v1.0-hybrid, gene10440-v1.0-hybrid, gene15299-v1.0-hybrid, gene10370-v1.0-hybrid, gene14286-v1.0-hybrid, gene13256-v1.0-hybrid, gene19788-v1.0-hybrid, gene17446-v1.0-hybrid, gene24123-v1.0-hybrid, gene20726-v1.0-hybrid, gene11890-v1.0-hybrid, gene32425-v1.0-hybrid, gene03257-v1.0-hybrid, gene08371-v1.0-hybrid, gene32584-v1.0-hybrid, gene05948-v1.0-hybrid, gene25436-v1.0-hybrid, gene11888-v1.0-hybrid, gene12447-v1.0-hybrid, gene10535-v1.0-hybrid, gene23781-v1.0-hybrid,
gene26498-v1.0-hybrid, gene29325-v1.0-hybrid, gene25102-v1.0-hybrid, gene25101-v1.0-hybrid, gene07774-v1.0-hybrid, gene17595-v1.0-hybrid, gene32484-v1.0-hybrid, gene23870-v1.0-hybrid, gene32054-v1.0-hybrid, gene29651-v1.0-hybrid, gene24863-v1.0-hybrid, gene25717-v1.0-hybrid, gene18588-v1.0-hybrid, gene31150-v1.0-hybrid, gene34657-v1.0-hybrid, gene28112-v1.0-hybrid, gene25169-v1.0-hybrid, gene25353-v1.0-hybrid, gene20356-v1.0-hybrid, gene35097-v1.0-hybrid, gene14168-v1.0-hybrid, gene06176-v1.0-hybrid, gene02573-v1.0-hybrid, gene08542-v1.0-hybrid, gene10811-v1.0-hybrid,
gene02500-v1.0-hybrid, gene08934-v1.0-hybrid, gene02489-v1.0-hybrid, gene34223-v1.0-hybrid, gene14127-v1.0-hybrid
